One subsystem of Gut microbiome atlas model msp_0634, a genome-scale metabolic model of unclassified Flavonifractor (metagenomic species pangenome msp_0634): 4 reactions.
The model file names no subsystems; reactions are grouped by the subsystem or pathway that their identifiers have in BiGG, VMH, KEGG or MetaCyc, so a group may be only a fragment of its pathway.

- ATP + Pyruvate + H2CO3 ⇌ ADP + Phosphate + Oxaloacetate + H+ in the cytosol. Pyruvate:carbon-dioxide ligase (ADP-forming) (EC 6.4.1.1), no gene assigned.
- L-Malate ⇌ H2O + Fumarate in the cytosol. (S)-Malate hydro-lyase (EC 4.2.1.2), no gene assigned.
- Succinate + Q ⇌ Fumarate + QH2 in the cytosol. Succinate:ubiquinone oxidoreductase (EC 1.3.5.1), no gene assigned.
- CoA + 2-Oxoglutarate + 2 Oxidizedferredoxin → CO2 + 2 H+ + Succinyl-CoA + 2 Reducedferredoxin in the cytosol. 2-oxoglutarate:ferredoxin oxidoreductase (decarboxylating) (EC 1.2.7.3), no gene assigned.

Subsystem: Citrate cycle (TCA cycle)